Agmatine biosynthesis in Gibbsiella quercinecans

Class: Amine and polyamine biosynthesis. Proteins placed by automatic annotation (unreviewed entries).

Sub-pathway: agmatine from L-arginine
Step 1 of 1: arginine decarboxylase (EC 4.1.1.19). Genes: speA (AWC35_16085, A0A250B3C9)
  L-arginine + H(+) = agmatine + CO2 [RHEA:17641]
